UMP biosynthesis via salvage pathway in Halomonas campaniensis

Class: Pyrimidine metabolism. Proteins placed by automatic annotation (unreviewed entries).

Sub-pathway: UMP from uracil
Step 1 of 1: uracil phosphoribosyltransferase (EC 2.4.2.9). Genes: upp (JI62_09865, A0A246S0T4), upp (BDK63_001939, A0A7W5K3D0)
  UMP + diphosphate = 5-phospho-alpha-D-ribose 1-diphosphate + uracil [RHEA:13017]
